Purine metabolism in Lactobacillus ghanensis DSM 18630
Subsystem of EMBL GEMs Lactobacillus ghanensis DSM 18630, a genome-scale metabolic model of Lactobacillus ghanensis DSM 18630. It holds 3 reactions and 2 genes.
The model file names no subsystems; reactions are grouped by the subsystem or pathway that their identifiers have in BiGG, VMH, KEGG or MetaCyc, so a group may be only a fragment of its pathway.

1. Deoxyadenosine kinase (DADNK), EC 2.7.1.76
   ATP + Deoxyadenosine => ADP + DAMP + H+  (cytosol)
   Genes: FC89_RS08440 [WP_057872119_1]

2. Deoxyguanosine kinase (DGNSK), EC 2.7.1.113, 2.7.1.145, 2.7.1.74
   ATP + Deoxyguanosine => ADP + DGMP + H+  (cytosol)

3. Nucleoside diphosphate kinase  ATPIDP (NDPK9), EC 2.7.4.6
   ATP + IDP => ADP + ITP  (cytosol)
   Genes: ndk [WP_057872336_1]